A KEGG organism pathway
Organism: Alistipes onderdonkii subsp. vulgaris (Prokaryotes > Bacteria > Bacteroidota > Alistipes)
Genes are placed on KEGG's reference pathway by orthology. The organism may not use every step.

## Reaction sequence 1
Step 1: L-Aspartate => Iminoaspartate. L-Aspartate + Oxygen <=> Iminoaspartate + Hydrogen peroxide (R00481, EC 1.4.3.16). Catalysed by L-aspartate oxidase: A3BBH6_17810.
Step 2: Iminoaspartate => Quinolinate. Quinolinate + 2 H2O + Orthophosphate <=> Iminoaspartate + Glycerone phosphate (R04292, EC 2.5.1.72). Catalysed by quinolinate synthase: nadA (A3BBH6_13030).
Step 3: Quinolinate => Nicotinate D-ribonucleotide. Nicotinate D-ribonucleotide + Diphosphate + CO2 <=> Quinolinate + 5-Phospho-alpha-D-ribose 1-diphosphate (R03348, EC 2.4.2.19). Catalysed by nicotinate-nucleotide pyrophosphorylase (carboxylating): A3BBH6_03860.
Step 4: Nicotinate D-ribonucleotide <=> Deamino-NAD+. ATP + Nicotinate D-ribonucleotide <=> Diphosphate + Deamino-NAD+ (R03005, EC 2.7.7.18). Catalysed by nicotinate-nucleotide adenylyltransferase: A3BBH6_28980.
Step 5: Deamino-NAD+ => NAD+. ATP + Deamino-NAD+ + L-Glutamine + H2O <=> AMP + Diphosphate + NAD+ + L-Glutamate (R00257, EC 6.3.5.1). Catalysed by NAD+ synthase (glutamine-hydrolysing): A3BBH6_22380, nadE (A3BBH6_03750).

## Further reactions
  Nicotinate D-ribonucleotide => Nicotinate D-ribonucleoside. Nicotinate D-ribonucleotide + H2O <=> Nicotinate D-ribonucleoside + Orthophosphate (R03346, EC 3.1.3.5). Catalysed by 5'/3'-nucleotidase: surE (A3BBH6_10010); 5'-nucleotidase / UDP-sugar diphosphatase: A3BBH6_17610.
  Nicotinate D-ribonucleoside <=> Nicotinate. Nicotinate D-ribonucleoside + Orthophosphate <=> Nicotinate + alpha-D-Ribose 1-phosphate + H+ (R02295, EC 2.4.2.1). Catalysed by purine-nucleoside phosphorylase: A3BBH6_02750.
  Nicotinamide D-ribonucleotide <=> NAD+. ATP + Nicotinamide D-ribonucleotide <=> Diphosphate + NAD+ (R00137, EC 2.7.7.18). Catalysed by nicotinate-nucleotide adenylyltransferase: A3BBH6_28980.
  NAD+ => NADP+. ATP + NAD+ <=> ADP + NADP+ (R00104, EC 2.7.1.23). Catalysed by NAD+ kinase: nadK (A3BBH6_07600).
  NAD+ => Nicotinamide. NAD+ + Histone N6-acetyl-L-lysine + H2O <=> Nicotinamide + Histone-L-lysine + O-Acetyl-ADP-ribose + H+ (R10633, EC 2.3.1.286). Catalysed by NAD-dependent protein deacetylase/lipoamidase: cobB (A3BBH6_25180).
  NAD+ => Nicotinamide. NAD+ + Protein N6-acetyl-L-lysine + H2O <=> Nicotinamide + Protein lysine + O-Acetyl-ADP-ribose + H+ (R10634, EC 2.3.1.286). Catalysed by NAD-dependent protein deacetylase/lipoamidase: cobB.
  Nicotinamide D-ribonucleotide => Nicotinate D-ribonucleotide. Nicotinamide D-ribonucleotide + H2O <=> Nicotinate D-ribonucleotide + Ammonia (R02322, EC 3.5.1.42). Catalysed by nicotinamide-nucleotide amidase: A3BBH6_07100.
  Nicotinamide D-ribonucleotide => Nicotinamide-beta-riboside. Nicotinamide D-ribonucleotide + H2O <=> Nicotinamide-beta-riboside + Orthophosphate (R02323, EC 3.1.3.5). Catalysed by 5'/3'-nucleotidase: surE; 5'-nucleotidase / UDP-sugar diphosphatase: A3BBH6_17610.
  Nicotinamide-beta-riboside <=> Nicotinamide. Nicotinamide-beta-riboside + Orthophosphate <=> Nicotinamide + alpha-D-Ribose 1-phosphate (R02294, EC 2.4.2.1). Catalysed by purine-nucleoside phosphorylase: A3BBH6_02750.

Name of this pathway: Nicotinate and nicotinamide metabolism - Alistipes onderdonkii subsp. vulgaris
KEGG pathway aok00760
Class: Metabolism > Metabolism of cofactors and vitamins

## Modules complete in this genome
  NAD biosynthesis, aspartate => quinolinate => NAD (M00115)
